Sec pathway in Marinobacter nauticus ATCC 49840

Genome GCF_000284615.1 (Gammaproteobacteria); 8 of 9 orthologous groups present.

- SecA, Preprotein translocase subunit SecA (COG0653): MARHY_RS03845 (WP_014420641.1, 912 aa)
- SecB, Preprotein translocase subunit SecB (COG1952): MARHY_RS14820 (WP_014422523.1, 165 aa)
- SecE, Preprotein translocase subunit SecE (COG0690): MARHY_RS02735 (WP_011784235.1, 122 aa)
- SecG, Protein translocase subunit SecG (COG1314): MARHY_RS15240 (WP_014422594.1, 127 aa)
- SecY, Preprotein translocase subunit SecY (COG0201): MARHY_RS02900 (WP_011784261.1, 440 aa)
- Srp, Signal recognition particle GTPase Srp/Ffh (COG0541): MARHY_RS04495 (WP_014420740.1, 461 aa)
- FtsY, Signal recognition particle GTPase FtsY (COG0552): MARHY_RS17380 (WP_014422981.1, 405 aa)
- YidC, Membrane protein insertase Oxa1/YidC/SpoIIIJ (COG0706): MARHY_RS18330 (WP_014423152.1, 567 aa)
Not found in this genome: Oxa1 (COG1422)
